Organism: Agromyces tardus. Proteins placed by automatic annotation (unreviewed entries).

Sub-pathway: (R)-pantoate from 3-methyl-2-oxobutanoate
Step 1 of 2: 3-methyl-2-oxobutanoate hydroxymethyltransferase (EC 2.1.2.11). Genes: panB (EDM22_05585, A0A3M8AHV9)
  (6R)-5,10-methylene-5,6,7,8-tetrahydrofolate + 3-methyl-2-oxobutanoate + H2O = 2-dehydropantoate + (6S)-5,6,7,8-tetrahydrofolate [RHEA:11824]
Step 2 of 2: 2-dehydropantoate 2-reductase (EC 1.1.1.169). Genes: EDM22_18755 (A0A3M7ZX42), EDM22_15530 (A0A3M8A3E5)
  (R)-pantoate + NADP(+) = 2-dehydropantoate + NADPH + H(+) [RHEA:16233]

Sub-pathway: beta-alanine from L-aspartate
Step 1 of 1: aspartate 1-decarboxylase (EC 4.1.1.11). Genes: panD (EDM22_01720, A0A3M8AP61)
  L-aspartate + H(+) = beta-alanine + CO2 [RHEA:19497]

Sub-pathway: (R)-pantothenate from (R)-pantoate and beta-alanine
Step 1 of 1: pantoate--beta-alanine ligase (AMP-forming) (EC 6.3.2.1). Genes: panC (EDM22_11555, A0A3M8ABM6)
  (R)-pantoate + beta-alanine + ATP = (R)-pantothenate + AMP + diphosphate + H(+) [RHEA:10912]

Pathway: (R)-pantothenate biosynthesis (cofactor biosynthesis) in Agromyces tardus.
